Pathway: Phosphonate and phosphinate metabolism - Phaeobacter inhibens DSM 17395
KEGG pathway pga00440
Organism: Phaeobacter inhibens DSM 17395 (Prokaryotes > Bacteria > Alphaproteobacteria > Phaeobacter)
Derived from the reference map by orthology, which does not show that the pathway is active here.
Class: Metabolism > Metabolism of other amino acids

[Reactions]
Methylphosphonate => alpha-D-Ribose 1-methylphosphonate 5-triphosphate. ATP + Methylphosphonate <=> alpha-D-Ribose 1-methylphosphonate 5-triphosphate + Adenine (R10185, EC 2.7.8.37). Catalysed by alpha-D-ribose 1-methylphosphonate 5-triphosphate synthase subunit PhnL: phnL (PGA1_c04290); alpha-D-ribose 1-methylphosphonate 5-triphosphate synthase subunit PhnI: phnI (PGA1_c04260); alpha-D-ribose 1-methylphosphonate 5-triphosphate synthase subunit PhnH: phnH (PGA1_c04250); alpha-D-ribose 1-methylphosphonate 5-triphosphate synthase subunit PhnG: phnG (PGA1_c04240).
alpha-D-Ribose 1-methylphosphonate 5-triphosphate => alpha-D-Ribose 1-methylphosphonate 5-phosphate. alpha-D-Ribose 1-methylphosphonate 5-triphosphate + H2O <=> alpha-D-Ribose 1-methylphosphonate 5-phosphate + Diphosphate (R10186, EC 3.6.1.63). Catalysed by alpha-D-ribose 1-methylphosphonate 5-triphosphate diphosphatase: phnM (PGA1_c04320), PGA1_c24880.
alpha-D-Ribose 1-methylphosphonate 5-phosphate => Methane + alpha-D-Ribose 1,2-cyclic phosphate 5-phosphate. alpha-D-Ribose 1-methylphosphonate 5-phosphate + S-Adenosyl-L-methionine + Reduced acceptor <=> alpha-D-Ribose 1,2-cyclic phosphate 5-phosphate + Methane + L-Methionine + 5'-Deoxyadenosine + Acceptor (R10204, EC 4.7.1.1). Catalysed by alpha-D-ribose 1-methylphosphonate 5-phosphate C-P lyase: phnJ (PGA1_c04270).
alpha-D-Ribose 1,2-cyclic phosphate 5-phosphate => D-Ribose 1,5-bisphosphate. alpha-D-Ribose 1,2-cyclic phosphate 5-phosphate + H2O <=> D-Ribose 1,5-bisphosphate (R10205, EC 3.1.4.55). Catalysed by phosphoribosyl 1,2-cyclic phosphate phosphodiesterase: PGA1_c07980.
